Naphthalene degradation - Comamonas thiooxydans
KEGG pathway ctt00626
Organism: Comamonas thiooxydans (Prokaryotes > Bacteria > Betaproteobacteria > Comamonas)
Projected from a reference pathway through KEGG orthologs, so not all of it need apply to this organism.
Class: Metabolism > Xenobiotics biodegradation and metabolism

Reactions
* 1-Hydroxymethylnaphthalene => 1-Naphthaldehyde. 1-Hydroxymethylnaphthalene + NAD+ <=> 1-Naphthaldehyde + NADH + H+ (R06917, EC 1.1.1.1). Catalysed by S-(hydroxymethyl)glutathione dehydrogenase / alcohol dehydrogenase: CtCNB1_3405; alcohol dehydrogenase, propanol-preferring: CtCNB1_4266.
* (2-Naphthyl)methanol => 2-Naphthaldehyde. (2-Naphthyl)methanol + NAD+ <=> 2-Naphthaldehyde + NADH + H+ (R06927, EC 1.1.1.1). Catalysed by S-(hydroxymethyl)glutathione dehydrogenase / alcohol dehydrogenase: CtCNB1_3405; alcohol dehydrogenase, propanol-preferring: CtCNB1_4266.
